Gut microbiome atlas model msp_2011: Carotenoid biosynthesis
Organism: unclassified Bacteroidales (metagenomic species pangenome msp_2011)
3 reactions.
The model file names no subsystems; reactions are grouped by the subsystem or pathway that their identifiers have in BiGG, VMH, KEGG or MetaCyc, so a group may be only a fragment of its pathway.

1. Geranylgeranyl-diphosphate:geranylgeranyl-diphosphate (rxn01489), EC 2.5.1.32
   2 Geranylgeranyl diphosphate => PPi + Prephytoene diphosphate  (cytosol)

2. prephytoene diphosphate:geranylgeranyl-diphosphate (rxn02945), EC 2.5.1.32
   Prephytoene diphosphate => PPi + 15-cis-Phytoene  (cytosol)

3. prephytoene diphosphate:geranylgeranyl-diphosphate (rxn05031), EC 2.5.1.32
   Prephytoene diphosphate => PPi + Phytoene  (cytosol)